# Syce1
Organism: Mus musculus (translated from human by orthology)
Identifier: Q9D495
Protein name: Synaptonemal complex central element protein 1

Regulation collected from pathway and interaction resources:
- Binding partners, no direction known: Alox5 [HINT, InnateDB, IntAct; PMID 25910212, 25416956]; Bfsp2 [HINT, HuRI, IntAct; PMID 25910212, 25416956, 32296183]; Cby2 [HuRI, IntAct; PMID 27107012, 32296183]; Cyth3 [HINT, IntAct; PMID 33961781, 25416956]; Fam161b [HuRI, IntAct; PMID 32296183]; Hook1 [HINT, IntAct; PMID 33961781, 25416956]; Nme7 [HuRI, IntAct; PMID 25416956, 32296183]; Tpm3 [HINT, IntAct; PMID 25910212, 25416956]; Tsg101 [HuRI, IntAct; PMID 25416956, 32296183]